Glycerol degradation via glycerol kinase pathway in Novispirillum itersonii

Class: Polyol metabolism. Proteins placed by automatic annotation (unreviewed entries).

Sub-pathway: sn-glycerol 3-phosphate from glycerol
Step 1 of 1: glycerol kinase (EC 2.7.1.30). Genes: glpK (FHS48_000946, A0A7W9ZGC2)
  glycerol + ATP = sn-glycerol 3-phosphate + ADP + H(+) [RHEA:21644]
